Organism: Micromonospora chokoriensis. Proteins placed by automatic annotation (unreviewed entries).

Sub-pathway: selenocysteinyl-tRNA(Sec) from L-seryl-tRNA(Sec) (bacterial route)
Step 1 of 1: L-seryl-tRNA(Sec) selenium transferase (EC 2.9.1.1). Genes: selA (GA0070612_4297, A0A1C4Y4Z1)
  L-seryl-tRNA(Sec) + selenophosphate + H(+) = L-selenocysteinyl-tRNA(Sec) + phosphate [RHEA:22728]

Pathway: selenocysteinyl-tRNA(Sec) biosynthesis (aminoacyl-trna biosynthesis) in Micromonospora chokoriensis.
